MapMan bin: Secondary metabolism > terpenoids > carotenoid biosynthesis > xanthophylls
Species: Oryza alta
Database: MapMan bin assignment (PLAZA 5.0)
Identifier: 9.1.6.2
Parent bin: Secondary metabolism > terpenoids > carotenoid biosynthesis
Child terms with annotated genes: Secondary metabolism > terpenoids > carotenoid biosynthesis > xanthophylls > carotenoid hydroxylase activities (12); Secondary metabolism > terpenoids > carotenoid biosynthesis > xanthophylls > violaxanthin de-epoxidase (VDE) (2); Secondary metabolism > terpenoids > carotenoid biosynthesis > xanthophylls > zeaxanthin epoxidase (ZEP) (2); Secondary metabolism > terpenoids > carotenoid biosynthesis > xanthophylls > neoxanthin synthase (ABA4) (2); Secondary metabolism > terpenoids > carotenoid biosynthesis > xanthophylls > neoxanthin biosynthesis cofactor (NXD1) (2)

Secondary metabolism > terpenoids > carotenoid biosynthesis > xanthophylls > carotenoid hydroxylase activities (12):
- GWHGAZTO073059
- GWHGAZTO009647
- GWHGAZTO061835
- GWHGAZTO061945
- GWHGAZTO031041
- GWHGAZTO021886
- GWHGAZTO080714
- GWHGAZTO000252
- GWHGAZTO068496
- GWHGAZTO016755
- GWHGAZTO009540
- GWHGAZTO021447

Secondary metabolism > terpenoids > carotenoid biosynthesis > xanthophylls > violaxanthin de-epoxidase (VDE) (2):
- GWHGAZTO078836
- GWHGAZTO029155

Secondary metabolism > terpenoids > carotenoid biosynthesis > xanthophylls > zeaxanthin epoxidase (ZEP) (2):
- GWHGAZTO029813
- GWHGAZTO079503

Secondary metabolism > terpenoids > carotenoid biosynthesis > xanthophylls > neoxanthin synthase (ABA4) (2):
GWHGAZTO041415, GWHGAZTO053107

Secondary metabolism > terpenoids > carotenoid biosynthesis > xanthophylls > neoxanthin biosynthesis cofactor (NXD1) (2):
- GWHGAZTO009240
- GWHGAZTO061556
